Phenylacetate degradation in Klenkia brasiliensis

Class: Aromatic compound metabolism. Proteins placed by automatic annotation (unreviewed entries).

Member: phenylacetate--CoA ligase (EC 6.2.1.30). Genes: SAMN05660324_2571 (A0A1G7UCJ5)
  2-phenylacetate + ATP + CoA = phenylacetyl-CoA + AMP + diphosphate [RHEA:20956]
